Glycine biosynthesis in Limnoglobus roseus

Class: Amino-acid biosynthesis. Proteins placed by automatic annotation (unreviewed entries).

Sub-pathway: glycine from L-serine
Step 1 of 1: glycine hydroxymethyltransferase (EC 2.1.2.1). Genes: glyA (PX52LOC_04217, A0A5C1AJC2)
  (6R)-5,10-methylene-5,6,7,8-tetrahydrofolate + glycine + H2O = (6S)-5,6,7,8-tetrahydrofolate + L-serine [RHEA:15481]
